Organism: Oryza sativa ssp. japonica
Source: MapMan bin assignment (PLAZA 5.0)

Importomer system (14):
- LOC4330074 (protein PEROXIN-4)
- LOC4334349 (peroxisomal (S)-2-hydroxy-acid oxidase GLO1-like)
- LOC4337006 (peroxisomal ATPase PEX6)
- LOC4337087
- LOC4337369
- LOC4337525 (peroxisomal membrane protein PEX14)
- LOC4338276
- LOC4339705 (peroxisomal membrane protein PEX14)
- LOC4341980 (protein APEM9)
- LOC4342419 (peroxisomal membrane protein 13)
- LOC4343871
- LOC4345945
- LOC4348849
- LOC9268894 (peroxisomal membrane protein PEX14)

PEX19 insertion system (3):
LOC4346691, LOC4330220, LOC4328136

MapMan bin: Protein translocation > peroxisome
Identifier: 23.4
Parent bin: Protein translocation
Child terms with annotated genes: Protein translocation > peroxisome > importomer translocation system (14); Protein translocation > peroxisome > PEX19 insertion system (3)
